Carotenoid biosynthesis - Paraburkholderia terricola
KEGG pathway pts00906
Organism: Paraburkholderia terricola (Prokaryotes > Bacteria > Betaproteobacteria > Paraburkholderia)
The steps and any description are KEGG's general ones. This genome's genes are matched to them by orthology.
Only part of this genome's gene assignments is listed here.
Class: Metabolism > Metabolism of terpenoids and polyketides

Reactions
  Geranylgeranyl diphosphate => Prephytoene diphosphate. 2 Geranylgeranyl diphosphate <=> Diphosphate + Prephytoene diphosphate (R02065, EC 2.5.1.32). Catalysed by 15-cis-phytoene synthase: CUJ90_08020.
  Prephytoene diphosphate => 15-cis-Phytoene. Prephytoene diphosphate <=> Diphosphate + 15-cis-Phytoene (R04218, EC 2.5.1.32). Catalysed by 15-cis-phytoene synthase: CUJ90_08020.
  Prephytoene diphosphate => 15-cis-Phytoene. Prephytoene diphosphate <=> all-trans-Phytoene + Diphosphate (R07270, EC 2.5.1.32). Catalysed by 15-cis-phytoene synthase: CUJ90_08020.
